Complex: Predicted complex NUSAP1-NUTF2-RAN-RCC1 and others
Organism: Homo sapiens
Complex Portal accession: CPX-22989

Components:
1. RGPD1 (RANBP2-like and GRIP domain-containing protein 1, UniProt P0DJD0)
2. RGPD2 (RANBP2-like and GRIP domain-containing protein 2, UniProt P0DJD1)
3. RCC1 (Regulator of chromosome condensation, UniProt P18754)
4. NUTF2 (Nuclear transport factor 2, UniProt P61970)
5. RAN (GTP-binding nuclear protein Ran, UniProt P62826)
6. NUSAP1 (Nucleolar and spindle-associated protein 1, UniProt Q9BXS6)

hu.MAP: huMAP3_09597.1
Evidence: machine learning method evidence used in automatic assertion (ECO:0008004)